A KEGG organism pathway
Organism: Adelges cooleyi (spruce gall adelgid) (Eukaryotes > Animals > Insects > other Insecta)
Derived from the reference map by orthology, which does not show that the pathway is active here.

Genes
RpI1 (126843258): DNA-directed RNA polymerase I subunit RPA1 [K02999; EC 2.7.7.6]
RpI12 (126835731): DNA-directed RNA polymerase I subunit RPA12 [K03000]
RpI135 (126842005): DNA-directed RNA polymerase I subunit RPA2 [K03002; EC 2.7.7.6]
RpII215 (126837465): DNA-directed RNA polymerase II subunit RPB1 [K03006; EC 2.7.7.6]
126844172: DNA-directed RNA polymerase II subunit RPB1-like [K03006; EC 2.7.7.6]
Rpb10 (126840888): DNA-directed RNA polymerases I, II, and III subunit RPABC5 [K03007]
Rpb11 (126836601): DNA-directed RNA polymerase II subunit RPB11 [K03008]
Rpb12 (126838124): DNA-directed RNA polymerases I, II, and III subunit RPABC4 [K03009]
RpII140 (126839042): DNA-directed RNA polymerase II subunit RPB2 [K03010; EC 2.7.7.6]
126834655: DNA-directed RNA polymerase II subunit RPB3-like [K03011]
126836749: DNA-directed RNA polymerase II subunit RPB3-like [K03011]
Polr2D (126838516): DNA-directed RNA polymerase II subunit Rpb4 [K03012]
Rpb5 (126843412): DNA-directed RNA polymerases I, II, and III subunit RPABC1 [K03013]
RpII18 (126844910): DNA-directed RNA polymerases I, II, and III subunit RPABC2 [K03014]
126842963: DNA-directed RNA polymerase II subunit RPB7-like isoform X1 [K03015]
126847951: DNA-directed RNA polymerase II subunit RPB7-like isoform X1 [K03015]
Rpb8 (126838176): DNA-directed RNA polymerases I, II, and III subunit RPABC3 isoform X1 [K03016]
RpII15 (126840311): DNA-directed RNA polymerase II subunit RPB9 [K03017]
Polr3A (126843708): DNA-directed RNA polymerase III subunit RPC1 [K03018; EC 2.7.7.6]
Polr3K (126847174): DNA-directed RNA polymerase III subunit RPC11 [K03019]
l(2)37Cg (126841924): DNA-directed RNA polymerases I and III subunit RPAC2 [K03020]
RpIII128 (126840297): DNA-directed RNA polymerase III subunit RPC2 [K03021; EC 2.7.7.6]
Polr3H (126841999): DNA-directed RNA polymerase III subunit RPC8 [K03022]
Polr3C (126842361): DNA-directed RNA polymerase III subunit RPC3 [K03023]
Polr3F (126843080): DNA-directed RNA polymerase III subunit RPC6 [K03025]
Polr1C (126847011): DNA-directed RNA polymerases I and III subunit RPAC1 [K03027]
Polr3E (126845707): DNA-directed RNA polymerase III subunit RPC5 [K14721]
Polr3I (126843277): DNA-directed RNA polymerase III subunit RPC9 [K25304]

This pathway is RNA polymerase - Adelges cooleyi (spruce gall adelgid).
KEGG pathway acoo03020
Class: Genetic Information Processing > Transcription
